Organism: Thalassovita mangrovi. Proteins placed by automatic annotation (unreviewed entries).

Sub-pathway: 1,4-dihydroxy-2-naphthoate from chorismate
Step 6 of 7: 1,4-dihydroxy-2-naphthoyl-CoA synthase (EC 4.1.3.36). Genes: badI (GR167_13855, A0A6L8LT80)
  2-succinylbenzoyl-CoA + H(+) = 1,4-dihydroxy-2-naphthoyl-CoA + H2O [RHEA:26562]

Pathway: 1,4-dihydroxy-2-naphthoate biosynthesis (quinol/quinone metabolism) in Thalassovita mangrovi.
